D-alanine biosynthesis in Clostridium collagenovorans DSM 3089

Class: Amino-acid biosynthesis. Proteins placed by automatic annotation (unreviewed entries).

Sub-pathway: D-alanine from L-alanine
Step 1 of 1: alanine racemase (EC 5.1.1.1). Genes: SAMN02745196_01936 (A0A1M5WXZ0)
  L-alanine = D-alanine [RHEA:20249]
